# Coenzyme metabolism > phylloquinone biosynthesis > 1,4-dihydroxy-2-naphthoyl-CoA thioesterase (MenH/DHNAT)

Organism: Cucumis sativus
Source: MapMan bin assignment (MapMan store resource 536)

Genes assigned to this bin (2):
- csav3_3g015650
- csav3_3g015670

Identifier: 7.14.6
Parent bin: Coenzyme metabolism > phylloquinone biosynthesis
